Organism: Arabidopsis lyrata
Source: PlantRegMap (part 1 of 2)
Method: promoter scan with the factor's binding motif, no further support

Genes with the motif in their promoter (5198):
356572, 938876, 331419, 476265, 489001, 476949, 470821, 471022, 490944, 944486, 493485, 478448, 477862, 472702, 924765, 915218, 928932, 490057, 487171, 492844, 894753, 923797, 943168, 482805, 940114,
947723, 339769, 483352, 315868, 342776, 481787, 489360, 933887, 952294, 922369, 480699, 492884, 917411, 474446, 935693, 914585, 319763, 948991, 939516, 934048, 476978, 482381, 902156, 474703, 476363,
495797, 471683, 483276, 359679, 470642, 472979, 475920, 473007, 920825, 943132, 493326, 326713, 491754, 476109, 484166, 482495, 320242, 473645, 914114, 911875, 472463, 947859, 936787, 944974, 941257,
333229, 487804, 320377, 483184, 931339, 343817, 486954, 930400, 909859, 930902, 481091, 496306, 495841, 917356, 920466, 487738, 471258, 910527, 478757, 473321, 918976, 913850, 934284, 951363, 942849,
487803, 496478, 485632, 318939, 947885, 940182, 328336, 907348, 495211, 496497, 494238, 922461, 496151, 487573, 941827, 490276, 470736, 496566, 470420, 349490, 482523, 334706, 920374, 482667, 470065,
473974, 319311, 890379, 488852, 485448, 486012, 475252, 934646, 949097, 476072, 348240, 939868, 928320, 487868, 486184, 950060, 488211, 900393, 938735, 914030, 927379, 937625, 945592, 949548, 491901,
948968, 472526, 921145, 482950, 487149, 930271, 477806, 893008, 478009, 481188, 470895, 340963, 887977, 486035, 475940, 476226, 495954, 942438, 471223, 924826, 892520, 471479, 494422, 488082, 480957,
488569, 494127, 478808, 495698, 494050, 479767, 476637, 479536, 333380, 493172, 951486, 470488, 940818, 483789, 471101, 489882, 484606, 470571, 472173, 345591, 925482, 491499, 317234, 921027, 481765,
937600, 897522, 471087, 476585, 475225, 482579, 478309, 497468, 470934, 336919, 949072, 917381, 898830, 944491, 484082, 494427, 486604, 945101, 912062, 933893, 320719, 314711, 475635, 947898, 887377,
474771, 933001, 494188, 935201, 924157, 480224, 946735, 948062, 926027, 935227, 919647, 899437, 919163, 315784, 890702, 492909, 926073, 480348, 320535, 939283, 942216, 470961, 925952, 924847, 316517,
913030, 318525, 481501, 491603, 931346, 483042, 478475, 947845, 323061, 477819, 913472, 481012, 484017, 928710, 909561, 476539, 930978, 938748, 888546, 947132, 489666, 322480, 476108, 472220, 490081,
484770, 912255, 950418, 480621, 497332, 937512, 932757, 940724, 485680, 934902, 925862, 948829, 311783, 325890, 944951, 905601, 471477, 939269, 334176, 947625, 919404, 939225, 481189, 485541, 485467,
350085, 492720, 487987, 934416, 902607, 478491, 888428, 475155, 497387, 492307, 495173, 952629, 328661, 951288, 481708, 936392, 933069, 929912, 930474, 479711, 478514, 314496, 480301, 314229, 491553,
479417, 479449, 929873, 318936, 947532, 933211, 313028, 943442, 483509, 926466, 935651, 479268, 905694, 470767, 482608, 922484, 930448, 482166, 942994, 942680, 356287, 484945, 487142, 496445, 930455,
921319, 491051, 951250, 471236, 475729, 482747, 327107, 486418, 939182, 927728, 477446, 488353, 490113, 487251, 938194, 332324, 917110, 342684, 942367, 478539, 927446, 920497, 472503, 342398, 900876,
941333, 337281, 486190, 892543, 473698, 888123, 351441, 470881, 489113, 935420, 496469, 472116, 907635, 942511, 470152, 487487, 320744, 950014, 933491, 489619, 318984, 320520, 913344, 937500, 483429,
941131, 924955, 924687, 920834, 471053, 898261, 936024, 942669, 472170, 924454, 470987, 926612, 494166, 495376, 489330, 478948, 949753, 470724, 330713, 934977, 495320, 487274, 473338, 483096, 323132,
311800, 922286, 321616, 478122, 951924, 948912, 476826, 473363, 491983, 346891, 926653, 473160, 939468, 920897, 474168, 889395, 477100, 479754, 323014, 939718, 342622, 927710, 348825, 358759, 352148,
333558, 491881, 491429, 471418, 928276, 945487, 496141, 470732, 319460, 486809, 472896, 476205, 930934, 895312, 932166, 325399, 329610, 936577, 311334, 949598, 490004, 355442, 473001, 472791, 928723,
932042, 925685, 925806, 492045, 474417, 473322, 349631, 345496, 496440, 483293, 484965, 490963, 483034, 933906, 934600, 905670, 948127, 489895, 332081, 488056, 910348, 314359, 927788, 908152, 477603,
473479, 496512, 945260, 900346, 487711, 332145, 493014, 482474, 314795, 934641, 489622, 339498, 937015, 482655, 496862, 950510, 895813, 927275, 345526, 492020, 471367, 895208, 946938, 940780, 899968,
359470, 485830, 471767, 888008, 947770, 926002, 336732, 928879, 488399, 492950, 488766, 905006, 497526, 480672, 470513, 937029, 477969, 942719, 478437, 951297, 477548, 476541, 478215, 908608, 474223,
900444, 948899, 321676, 486166, 941373, 923109, 473870, 473425, 920567, 319814, 330841, 920887, 482247, 940181, 891510, 934580, 897167, 481593, 481547, 332082, 923153, 926428, 918702, 899725, 944978,
919563, 952067, 487863, 931517, 919915, 946759, 487889, 935730, 483948, 944134, 928599, 329280, 313192, 349990, 925515, 477106, 938693, 494156, 480522, 939883, 355235, 943433, 945290, 482498, 480572,
319189, 941200, 901916, 915612, 944631, 948772, 905435, 491509, 944085, 478165, 496947, 893702, 479067, 349974, 948811, 497006, 470333, 471559, 925192, 489034, 336753, 490601, 929096, 491183, 897477,
913610, 928022, 940704, 486472, 931814, 492527, 495170, 894396, 906603, 322019, 477878, 477863, 331646, 934943, 915164, 496601, 477488, 476418, 325871, 920490, 938886, 495855, 924024, 342735, 489809,
910406, 937743, 952599, 896965, 496554, 328471, 928085, 923832, 319526, 352273, 471351, 925636, 347965, 479452, 491071, 919150, 921422, 896524, 327681, 472704, 491727, 914606, 943905, 941427, 331952,
945279, 918735, 946000, 912308, 490301, 487176, 488247, 907865, 943348, 476442, 942451, 951951, 926258, 494253, 951815, 916102, 923031, 485571, 949283, 905775, 484128, 481110, 947108, 346476, 491583,
929239, 930828, 492480, 327595, 944149, 339925, 472165, 491005, 890633, 926700, 950472, 479216, 481113, 470915, 490470, 922779, 929021, 919845, 933474, 936968, 321588, 907675, 942788, 328861, 931324,
902192, 321255, 943181, 496849, 343760, 940484, 936433, 937358, 903715, 477120, 906144, 328596, 341262, 472313, 494978, 345557, 905237, 923354, 343263, 915037, 947841, 490143, 353505, 941987, 483447,
927581, 938255, 941655, 493625, 909160, 927762, 491981, 493212, 357655, 496327, 358754, 490686, 916656, 496771, 915270, 935883, 937833, 902514, 472719, 473061, 897003, 907912, 470572, 481606, 950376,
939469, 930633, 930529, 923882, 474553, 489617, 344826, 490606, 943624, 937131, 470953, 479173, 905681, 939853, 909488, 947053, 900269, 496400, 333079, 895014, 475737, 945696, 490018, 893725, 345321,
895113, 948445, 331140, 483939, 330295, 472395, 893175, 496112, 922252, 939824, 493201, 481863, 495519, 477272, 897712, 931750, 900014, 317667, 488958, 336703, 491180, 494685, 942959, 479030, 936194,
487077, 325069, 494453, 896560, 342455, 477983, 914725, 950601, 944585, 472389, 916807, 356279, 313015, 488423, 941410, 927204, 936279, 899744, 332123, 486805, 951779, 492161, 477864, 481198, 940271,
915456, 496536, 934005, 319534, 491381, 497022, 325389, 938648, 939402, 478003, 945034, 940379, 496470, 324620, 926722, 937256, 488488, 931124, 941831, 930707, 887655, 935977, 929736, 477094, 349389,
313416, 494891, 925942, 928831, 933796, 491017, 353021, 932963, 476245, 484564, 496976, 942164, 480447, 492924, 489969, 915748, 941343, 491520, 333866, 490084, 483769, 935283, 482096, 494773, 345050,
474020, 481861, 939264, 940653, 940923, 946578, 326244, 475338, 323007, 322709, 477689, 906822, 494466, 476604, 473587, 475189, 494835, 331872, 484022, 937309, 949864, 474430, 487395, 472710, 479607,
475591, 904725, 938710, 491823, 471381, 355578, 923746, 473146, 474234, 913903, 908776, 318761, 925155, 490398, 480474, 495474, 887366, 933576, 926787, 491533, 932895, 485133, 926577, 925216, 926044,
491233, 353720, 952566, 938826, 477990, 479442, 952414, 479490, 921026, 934930, 478519, 941256, 476163, 940928, 894920, 471986, 935240, 476281, 925461, 939686, 945375, 906248, 933732, 946699, 890235,
948644, 943574, 938557, 359596, 481989, 494984, 481974, 948180, 482458, 474997, 338904, 477308, 952298, 488388, 913416, 944170, 340564, 470140, 952066, 945403, 946855, 901739, 934445, 476032, 326746,
488464, 951572, 495766, 473673, 334275, 928460, 475800, 943560, 934677, 473855, 910083, 331828, 497061, 482264, 496263, 948871, 315184, 945791, 476035, 345443, 472112, 495379, 315978, 478315, 358673,
495650, 940333, 476039, 934224, 323370, 496255, 487819, 488918, 497080, 936657, 928265, 324433, 895875, 927596, 482133, 490432, 481003, 927380, 482468, 475177, 488829, 318572, 478984, 486219, 326319,
473059, 485806, 472678, 494275, 471361, 476758, 359775, 921327, 479927, 897197, 470554, 488243, 490504, 928368, 316741, 944635, 495037, 479115, 355459, 486019, 477332, 948554, 480906, 942130, 338140,
897115, 910861, 477288, 495435, 484953, 889875, 944201, 491227, 494580, 923838, 900106, 324760, 931060, 921171, 890440, 341215, 490548, 930451, 485117, 490762, 905531, 480570, 494762, 913432, 481325,
951254, 488900, 351499, 891369, 941307, 951308, 942976, 475937, 483999, 488691, 328326, 477694, 325480, 899893, 472748, 947386, 938346, 893002, 930925, 920654, 481489, 315557, 947329, 482052, 897382,
491031, 938951, 900120, 929898, 489924, 359673, 480590, 936960, 922269, 351421, 901315, 476606, 946030, 314878, 939419, 898300, 487033, 889656, 906204, 486005, 472976, 929590, 474091, 475616, 492207,
891247, 492108, 495101, 922446, 934787, 474613, 487523, 484356, 493074, 471603, 888409, 920831, 471975, 913215, 494779, 359476, 901794, 473970, 931305, 312603, 356449, 311407, 326229, 940858, 492625,
487132, 935696, 495985, 475057, 493616, 919355, 903921, 950284, 929176, 478305, 493427, 937856, 314227, 896416, 496786, 938126, 473372, 477103, 948990, 485969, 475255, 922385, 940493, 902008, 892121,
472827, 490065, 925548, 497255, 471675, 945508, 475283, 906233, 934917, 897878, 927706, 918322, 925035, 945445, 939272, 470534, 933328, 492684, 890470, 329582, 472567, 472829, 948895, 927517, 476851,
925067, 929584, 327634, 929585, 929757, 895363, 473989, 895318, 474507, 933009, 348672, 492758, 493852, 481111, 944600, 343930, 948241, 493638, 485918, 931747, 474138, 947066, 936516, 904732, 489409,
890516, 473169, 488521, 486209, 951543, 939059, 470983, 357456, 485881, 918002, 485698, 496094, 920215, 476870, 493576, 493918, 470734, 312752, 487555, 476362, 311240, 923668, 482971, 944002, 315582,
927833, 489512, 489029, 894988, 489325, 495366, 470280, 335550, 941048, 895008, 933650, 497339, 937371, 488986, 492076, 479521, 355315, 939000, 317356, 480460, 479423, 472553, 920975, 929879, 488886,
327926, 937802, 328460, 484121, 486469, 482286, 942856, 480678, 919131, 919805, 343922, 919422, 947978, 891086, 473812, 906646, 888440, 920668, 896989, 915586, 939714, 497547, 488774, 357679, 330506,
333689, 483541, 926759, 903004, 951596, 949197, 922928, 337098, 496525, 473892, 328231, 474224, 495689, 487020, 917464, 943987, 353787, 334284, 945561, 497405, 907309, 908575, 932427, 938963, 928023,
475412, 905795, 496562, 472404, 492432, 494461, 905917, 900805, 472750, 327649, 895389, 326972, 926547, 492539, 493247, 487386, 489290, 493913, 477531, 354584, 471563, 482337, 488276, 482472, 472346,
919235, 484327, 477295, 489520, 319889, 318671, 931828, 478567, 479762, 944112, 487739, 946957, 475700, 913585, 926497, 896178, 336556, 484021, 354612, 486736, 939113, 487529, 478124, 941423, 345668,
943016, 327750, 329490, 488087, 941021, 497161, 941324, 495187, 930410, 483408, 470177, 478456, 906871, 495151, 941356, 477874, 929304, 472021, 474199, 497105, 477150, 941349, 923649, 482159, 924403,
921345, 488195, 473910, 931779, 484397, 946510, 945449, 341872, 925766, 473749, 486888, 918906, 495074, 336380, 489094, 495072, 923719, 490214, 471660, 483433, 471424, 934616, 471225, 899434, 899869,
898781, 472688, 938506, 323349, 950583, 888289, 352353, 473526, 319286, 946617, 488716, 472454, 912222, 933734, 474066, 932803, 903319, 931401, 340623, 496402, 914035, 477280, 918675, 922973, 485226,
320488, 483829, 473269, 338902, 489736, 312503, 476894, 476102, 492547, 488114, 486375, 349241, 938328, 923304, 486972, 931248, 488738, 493004, 903132, 931351, 486320, 494650, 354582, 927390, 491284,
914626, 907706, 475994, 488123, 494964, 944453, 933776, 926261, 931193, 330314, 343150, 471787, 943255, 470494, 931079, 484617, 894384, 488420, 490033, 930118, 327853, 925664, 943295, 930461, 492204,
330033, 496897, 484709, 476809, 931278, 491092, 475219, 497456, 493493, 937220, 497092, 916997, 479415, 486143, 913807, 942983, 334119, 940882, 476053, 937284, 497001, 347584, 933921, 926427, 491088,
479047, 938812, 488279, 890072, 478272, 929465, 913798, 932115, 938687, 478478, 928451, 328649, 907030, 496834, 923015, 909050, 915275, 939408, 946203, 492153, 923954, 924268, 917298, 906220, 496205,
474991, 473184, 904675, 494374, 937789, 913964, 496568, 938409, 919314, 887716, 482794, 492618, 482602, 925909, 486406, 489756, 925647, 485631, 496338, 478882, 321600, 492399, 492220, 891272, 476623,
913921, 492054, 334440, 931620, 944429, 478031, 908901, 915788, 950770, 490537, 475100, 938140, 899847, 483376, 478899, 924051, 346730, 471782, 920844, 351105, 321400, 312649, 489418, 949926, 483350,
894546, 490386, 921505, 949351, 927514, 923106, 355122, 494273, 486885, 927786, 485614, 932577, 887640, 931233, 942029, 474571, 496442, 476497, 924476, 939100, 472012, 939348, 331749, 932598, 935773,
901095, 497165, 919202, 931759, 912174, 936033, 920744, 478719, 950372, 495165, 925850, 487383, 485547, 949533, 328625, 905716, 479117, 476248, 491296, 329320, 489983, 480739, 496707, 926973, 486829,
483257, 312525, 493002, 487654, 925328, 919013, 487616, 938134, 937729, 888853, 477113, 485818, 492111, 318393, 913379, 479523, 472193, 928251, 923004, 324343, 951580, 314911, 945942, 481048, 935988,
901402, 358221, 317484, 313641, 473325, 936547, 494284, 491998, 489376, 478281, 482801, 481373, 927808, 949142, 920894, 328572, 479633, 473072, 945478, 483974, 951204, 315476, 926334, 949804, 359579,
487451, 479621, 474377, 492925, 472504, 493655, 350640, 928702, 359123, 486553, 936984, 946237, 482603, 897670, 484153, 319217, 924411, 473306, 922851, 924696, 472799, 930435, 923039, 938682, 325356,
899069, 909828, 484066, 351608, 471750, 493979, 480065, 909004, 470689, 943604, 487079, 946921, 493629, 912319, 890727, 928472, 913525, 492762, 471607, 904420, 490627, 481963, 476954, 940104, 488248,
906398, 479566, 496995, 927779, 347204, 495984, 916914, 937453, 951840, 921129, 912406, 931466, 476509, 934637, 485317, 492001, 931480, 934420, 496383, 927009, 942587, 928025, 932559, 494201, 493274,
496726, 474606, 353756, 345502, 476269, 496401, 477973, 939584, 471159, 932576, 493321, 493778, 484981, 331954, 487938, 323817, 493124, 935200, 488158, 495100, 949546, 485358, 897634, 486804, 950217,
496456, 491252, 920735, 492615, 929790, 490257, 926748, 937424, 900676, 938852, 495130, 888540, 472174, 324483, 913292, 495769, 479119, 933351, 482550, 326204, 929977, 901939, 475008, 493585, 342698,
354800, 333554, 486846, 913382, 315689, 325696, 488222, 897280, 486813, 481601, 492943, 950491, 496476, 337498, 927597, 901082, 893619, 329616, 354029, 495838, 940686, 489527, 936294, 948472, 942536,
481491, 944205, 479146, 331197, 492774, 939639, 909665, 484140, 478704, 941318, 496515, 483136, 937642, 919385, 494224, 479603, 489336, 914132, 474978, 952677, 929144, 903098, 344395, 913518, 485655,
941112, 493211, 899693, 316194, 487757, 943458, 312884, 907276, 937857, 474241, 471340, 487198, 494335, 485283, 320712, 489171, 938540, 486953, 489031, 949324, 936874, 496561, 482404, 482479, 490860,
947867, 328819, 935148, 944223, 334563, 952424, 471257, 943656, 486685, 359346, 910857, 353697, 889979, 927082, 357817, 481151, 482492, 490380, 472215, 495487, 912936, 486870, 484202, 475360, 476853,
935542, 478650, 336505, 480280, 340509, 485553, 488853, 488048, 326514, 486548, 937835, 487335, 486114, 936863, 472493, 485066, 318995, 940531, 936741, 471334, 911831, 932841, 939405, 473532, 492894,
900317, 926872, 491854, 932849, 343604, 485955, 930907, 475589, 344326, 470669, 486896, 923376, 479179, 488445, 919903, 472201, 334161, 929199, 495347, 931280, 929671, 496458, 484808, 476975, 497009,
919585, 316070, 357912, 950891, 481323, 905755, 475101, 482049, 477119, 490642, 478587, 945773, 925029, 921132, 471852, 939759, 484521, 491618, 936799, 941626, 891137, 927799, 951020, 924977, 334098,
902403, 908513, 478918, 480822, 491908, 472728, 475997, 947601, 939629, 353240, 471557, 471939, 933782, 488665, 326242, 952247, 942709, 479372, 324196, 481095, 926590, 888778, 332577, 484866, 488508,
942774, 486748, 314839, 949834, 358337, 940520, 471140, 951457, 352254, 930123, 473392, 359762, 315143, 474940, 931443, 932578, 333455, 897524, 477019, 946584, 952437, 919693, 922337, 916754, 906857,
893082, 915237, 939797, 947849, 473384, 921289, 937196, 947470, 888834, 481023, 481584, 919381, 357226, 335514, 330893, 489654, 486779, 898832, 491614, 934890, 948810, 950610, 939058, 936680, 944321,
942771, 320045, 480442, 480192, 485583, 488090, 344097, 933511, 924376, 320730, 933091, 943596, 932851, 927817, 490142, 487402, 912493, 473002, 317170, 356632, 331950, 495062, 355042, 339148, 476207,
891952, 906520, 495963, 494329, 482632, 476127, 905044, 479131, 897667, 352229, 941764, 475764, 324619, 349229, 486462, 474075, 472349, 949358, 316541, 319227, 477351, 928005, 907480, 929753, 357882,
937166, 324009, 889207, 476285, 949500, 472906, 473964, 323821, 470295, 334500, 887883, 921948, 491275, 474883, 485471, 950101, 331018, 891755, 482609, 482683, 472337, 917192, 474908, 928694, 494175,
496320, 935472, 334271, 475071, 931676, 335467, 479648, 495564, 484554, 910116, 355933, 891298, 901513, 358659, 359318, 338919, 473972, 487084, 931326, 325857, 485352, 495112, 952441, 920704, 941909,
950508, 478250, 477982, 942093, 944109, 470898, 332437, 895486, 890992, 949514, 930066, 476825, 496109, 939077, 894049, 487108, 471893, 929959, 947638, 478301, 320708, 481926, 903801, 485067, 925890,
933278, 930654, 888917, 357005, 479948, 943230, 476213, 950009, 480047, 918666, 336095, 475048, 924382, 475095, 929024, 929476, 929378, 473050, 482258, 922578, 927712, 939118, 950979, 946920, 496807,
472751, 322706, 479022, 892230, 340056, 482332, 321463, 340899, 495637, 478702, 338905, 947683, 353533, 495793, 938231, 324546, 479638, 472194, 474196, 473805, 478868, 486584, 931702, 332664, 949571,
480662, 943249, 486409, 480466, 926362, 922435, 339407, 923846, 934426, 316069, 487624, 473255, 475021, 935699, 496486, 477114, 492759, 476096, 471956, 470564, 483748, 931385, 323305, 887794, 904270,
492372, 311236, 312011, 925701, 936712, 493293, 489097, 925635, 943833, 323436, 929320, 919325, 919137, 950218, 930651, 944847, 951551, 905623, 330954, 490888, 471293, 325917, 347271, 473137, 935980,
947941, 925420, 893964, 937678, 485020, 477177, 495525, 485389, 491506, 487719, 483321, 479066, 940548, 482252, 476839, 495225, 484667, 470505, 929632, 928106, 943042, 922992, 919125, 471419, 493700,
476651, 478600, 933667, 947243, 919108, 334627, 485952, 494182, 931273, 487256, 893998, 946628, 475479, 478949, 357041, 914789, 494617, 337131, 483697, 475742, 492383, 492225, 912286, 484466, 937168,
311286, 895207, 915714, 942261, 484671, 318756, 918912, 946021, 335913, 494592, 928281, 489442, 472858, 477609, 889834, 904498, 328538, 482913, 324943, 484033, 908287, 494250, 889354, 475814, 490676,
497000, 481701, 479907, 494401, 479215, 336931, 937268, 486683, 471290, 950832, 941839, 938082, 949962, 909302, 941363, 494455, 315523, 473644, 950989, 495196, 923888, 493620, 491451, 915601, 937014,
920871, 934049, 896262, 939605, 491095, 484492, 926205, 477137, 916430, 497246, 474353, 350938, 923770, 471578, 489366, 940511, 932434, 476820, 481063, 937524, 949896, 495246, 949748, 891996, 931980,
905489, 484308, 323836, 945307, 497050, 945578, 472471, 493674, 908534, 945405, 941258, 470584, 486595, 480303, 951054, 892333, 347303, 481886, 331925, 317260, 940891, 900521, 489203, 470059, 925041,
492565, 485972, 493488, 493689, 939342, 470351, 489530, 486176, 328593, 944084, 911918, 922210, 489241, 937138, 312475, 900583, 943869, 485462, 491187, 488094, 945906, 493579, 359027, 951946, 351774,
471628, 313679, 920806, 942025, 313041, 481157, 470691, 930816, 488725, 943210, 473746, 349525, 907524, 893726, 922520, 484196, 486460, 312467, 924694, 902523, 916959, 946634, 481753, 919991, 346618,
496597, 931047, 473986, 938499, 330667, 331445, 472926, 907392, 479194, 478461, 924991, 947423, 495700, 474021, 488255, 911676, 894468, 481956, 490856, 472149, 903974, 923839, 485232, 907291, 474815,
338690, 909562, 918055, 487667, 951304, 925884, 907702, 491865, 475131, 923472, 479923, 930737, 903878, 487124, 921258, 475845, 328130, 951890, 490475, 928170, 942169, 479497, 338058, 944324, 935114,
938129, 945828, 896317, 335126, 920847, 492552, 907707, 473144, 472817, 908702, 476984, 479366, 337252, 943982, 478816, 353351, 945803, 494463, 899966, 932497, 936538, 945706, 938640, 914803, 925144

Regulon: 481796 targets
